# Protein homeostasis > ubiquitin-proteasome system > ubiquitin-fold protein deconjugation > ubiquitin deconjugation > UBP deubiquitinase activities > deubiquitinase (UBP25)

Organism: Cucumis sativus L.
Source: MapMan bin assignment (PLAZA 5.0)

Genes assigned to this bin (1):
- CsaV3_4G007730

Identifier: 19.2.3.1.1.10
Parent bin: Protein homeostasis > ubiquitin-proteasome system > ubiquitin-fold protein deconjugation > ubiquitin deconjugation > UBP deubiquitinase activities
